Menaquinone biosynthesis in Profundibacter amoris BAR1

Genome GCF_003544895.1 (Alphaproteobacteria); 6 of 12 orthologous groups present.

- MenH, 2-succinyl-6-hydroxy-2,4-cyclohexadiene-1-carboxylate synthase (COG0596; EC 4.2.99.20): BAR1_RS03240 (WP_118941688.1, 264 aa), BAR1_RS05515 (WP_118942096.1, 585 aa), BAR1_RS09460 (WP_118942792.1, 261 aa), BAR1_RS11735 (WP_118943186.1, 236 aa), BAR1_RS11740 (WP_118943187.1, 250 aa), BAR1_RS12825 (WP_118943382.1, 252 aa), BAR1_RS13190 (WP_118943447.1, 269 aa), BAR1_RS13235 (WP_118943456.1, 256 aa), BAR1_RS13925 (WP_118943582.1, 254 aa), BAR1_RS16255 (WP_118944001.1, 232 aa), BAR1_RS16635 (WP_162891821.1, 282 aa), BAR1_RS17180 (WP_118944163.1, 329 aa)
  5-enolpyruvoyl-6-hydroxy-2-succinyl-cyclohex-3-ene-1-carboxylate = (1R,6R)-6-hydroxy-2-succinyl-cyclohexa-2,4-diene-1-carboxylate + pyruvate
- MenE/FadK, O-succinylbenzoic acid-CoA ligase (COG0318; EC 6.2.1.26): BAR1_RS01750 (WP_118941423.1, 540 aa), BAR1_RS03435 (WP_118941720.1, 631 aa), BAR1_RS07040 (WP_118942364.1, 499 aa), BAR1_RS08085 (WP_118942549.1, 506 aa), BAR1_RS12740 (WP_118944478.1, 542 aa)
  2-succinylbenzoate + ATP + CoA = 2-succinylbenzoyl-CoA + AMP + diphosphate
- FadM, 1,4-dihydroxy-2-naphthoyl-CoA hydrolase (COG0824; EC 3.1.2.28): BAR1_RS00070 (WP_118941123.1, 180 aa), BAR1_RS01820 (WP_118941437.1, 482 aa), BAR1_RS10915 (WP_118943047.1, 419 aa), BAR1_RS11520 (WP_118943148.1, 128 aa)
  1,4-dihydroxy-2-naphthoyl-CoA + H2O = 1,4-dihydroxy-2-naphthoate + CoA + H(+)
- MenA, 1,4-dihydroxy-2-naphthoate polyprenyltransferase (COG1575; EC 2.5.1.74): BAR1_RS08545 (WP_118942632.1, 310 aa)
  an all-trans-polyprenyl diphosphate + 1,4-dihydroxy-2-naphthoate + H(+) = a 2-demethylmenaquinol + CO2 + diphosphate
- Add, 6-amino-6-deoxyfutalosine deaminase (COG1816; EC 3.5.4.40): BAR1_RS12755 (WP_118943368.1, 326 aa)
  6-amino-6-deoxyfutalosine + H2O + H(+) = futalosine + NH4(+)
- MtnN, Futalosine hydrolase (COG0775; EC 3.2.2.26): BAR1_RS01005 (WP_118941297.1, 494 aa), BAR1_RS10795 (WP_118943027.1, 390 aa)
  futalosine + H2O = dehypoxanthine futalosine + hypoxanthine
Not found in this genome: MenF (COG1169), MenD (COG1165), MenC (COG1441), MenB (COG0447), MqnA (COG1427), MqnD (COG2107)
